L-threonine biosynthesis in Planifilum fulgidum

Class: Amino-acid biosynthesis. Proteins placed by automatic annotation (unreviewed entries).

Sub-pathway: L-threonine from L-aspartate
Step 1 of 5: aspartate kinase (EC 2.7.2.4). Genes: SAMN04488025_10792 (A0A1I2M9E3), SAMN04488025_13427 (A0A1I2RXC8)
  L-aspartate + ATP = 4-phospho-L-aspartate + ADP [RHEA:23776]
Step 2 of 5: aspartate-semialdehyde dehydrogenase (EC 1.2.1.11). Genes: asd (SAMN04488025_13428, A0A1I2RXE6)
  L-aspartate 4-semialdehyde + phosphate + NADP(+) = 4-phospho-L-aspartate + NADPH + H(+) [RHEA:24284]
Step 3 of 5: homoserine dehydrogenase (EC 1.1.1.3). Genes: SAMN04488025_106103 (A0A1I2M426)
  L-homoserine + NADP(+) = L-aspartate 4-semialdehyde + NADPH + H(+) [RHEA:15761]
Step 4 of 5: homoserine kinase (EC 2.7.1.39). Genes: thrB (SAMN04488025_10899, A0A1I2MPL8)
  L-homoserine + ATP = O-phospho-L-homoserine + ADP + H(+) [RHEA:13985]
Step 5 of 5: threonine synthase (EC 4.2.3.1). Genes: SAMN04488025_10898 (A0A1I2ML26)
  O-phospho-L-homoserine + H2O = L-threonine + phosphate [RHEA:10840]
